Proline degradation in Candidatus Heimdallarchaeum endolithica

Genome GCA_021513715.1 (Asgardarchaeota); 2 of 2 orthologous groups present.

- AdhE, Succinate-semialdehyde dehydrogenase (COG1012; EC 1.2.1.16): K9W46_00480 (UJG43674.1, 476 aa)
  (1) succinate semialdehyde + NADP(+) + H2O = succinate + NADPH + 2 H(+). (2) succinate semialdehyde + NAD(+) + H2O = succinate + NADH + 2 H(+)
- PutA, Proline dehydrogenase (COG0506; EC 1.5.5.2): K9W46_07580 (UJG42266.1, 307 aa)
  L-proline + a quinone = (S)-1-pyrroline-5-carboxylate + a quinol + H(+)
